A KEGG organism pathway
Organism: Achromobacter spanius (Prokaryotes > Bacteria > Betaproteobacteria > Achromobacter)
Genes are placed on KEGG's reference pathway by orthology. The organism may not use every step.

Genes
- CVS48_23810: colanic acid biosynthesis glycosyltransferase WcaI [K03208]
- CVS48_23805: colanic acid biosynthesis acetyltransferase WcaF [K03818; EC 2.3.1.-]
- CVS48_16005: membrane-bound O-acyltransferase family protein [K19294]
- CVS48_23720: serine acetyltransferase [K00640; EC 2.3.1.30]

Name of this pathway: Exopolysaccharide biosynthesis - Achromobacter spanius
KEGG pathway asw00543
Class: Metabolism > Glycan biosynthesis and metabolism

Extracellular polysaccharides or exopolysaccharides (EPS) are diverse macromolecules synthesized by microorganisms and secreted into the surrounding environment. Major parts of biofilms for bacterial communities are formed by exopolysaccharides, such as colonic acid, alginate, Psl polysaccharide, poly-N-acetyl-glucosamine and vibrio polysaccharide. Other examples of EPSs include amylovoran and stewartan in plant-pathogenic bacteria, as well as industrially used xanthan.
